Organism: Aquimarina atlantica. Proteins placed by automatic annotation (unreviewed entries).

Member: glycine hydroxymethyltransferase (EC 2.1.2.1). Genes: glyA (ATO12_24505, A0A023BPX2), glyA (ATO12_11625, A0A023BWH4)
  (6R)-5,10-methylene-5,6,7,8-tetrahydrofolate + glycine + H2O = (6S)-5,6,7,8-tetrahydrofolate + L-serine [RHEA:15481]
Member: methylenetetrahydrofolate reductase (NADH) (EC 1.5.1.54); methylenetetrahydrofolate reductase [NAD(P)H] (EC 1.5.1.20). Genes: ATO12_12330 (A0A023BY54)
  (6S)-5-methyl-5,6,7,8-tetrahydrofolate + NAD(+) = (6R)-5,10-methylene-5,6,7,8-tetrahydrofolate + NADH + H(+) [RHEA:19821]
Member: formate--tetrahydrofolate ligase (EC 6.3.4.3). Genes: fhs (ATO12_01125, A0A023BZM0)
  (6S)-5,6,7,8-tetrahydrofolate + formate + ATP = (6R)-10-formyltetrahydrofolate + ADP + phosphate [RHEA:20221]
Member: methylenetetrahydrofolate dehydrogenase (NADP(+)) (EC 1.5.1.5); methenyltetrahydrofolate cyclohydrolase (EC 3.5.4.9). Genes: folD (ATO12_21295, A0A023BRR5)
  (6R)-5,10-methylene-5,6,7,8-tetrahydrofolate + NADP(+) = (6R)-5,10-methenyltetrahydrofolate + NADPH [RHEA:22812]
  (6R)-5,10-methenyltetrahydrofolate + H2O = (6R)-10-formyltetrahydrofolate + H(+) [RHEA:23700]

Pathway: tetrahydrofolate interconversion (one-carbon metabolism) in Aquimarina atlantica.
